Organism: Paeniclostridium sordellii AM370, genome GCF_002865995.1 (Clostridia); 1 of 6 orthologous groups of one pathway present.

- ChiX, Type X secretion system peptidoglycan hydrolase component ChiX (COG6078): RSJ16_RS13200 (WP_101509086.1, 233 aa)
Not found in this genome: ChiW (COG6077), ChiY (COG6079), ChiZ (COG6080), LydA (COG6081), ZliS (COG3926)

Pathway or system: Type X secretion system.
